Organism: Ananas comosus
Source: PineappleCyc enzyme list, placed on PMN pathways by enzyme name (computationally predicted pathway/genome database)

Steps:
1. cyanidin + UDP-α-D-glucose => cyanidin-3-O-β-D-glucoside + UDP + H+ (EC 2.4.1.115)
   no enzyme is linked to this step in the database
2. cyanidin-3-O-β-D-glucoside + UDP-α-D-xylose => cyanidin 3-O-β-D-sambubioside + UDP + H+ (EC 2.4.2.51)
   no enzyme is linked to this step in the database
3. cyanidin 3-O-β-D-sambubioside + (E)-4-coumaroyl-CoA + H+ => cyanidin 3-O-β-D-(p-coumaroyl)-sambubioside + coenzyme A (EC 2.3.1)
   enzyme: cyanidin 3-O-sambubioside 6''-O-p-coumaroyltransferase, encoded by Aco008880, Aco031836, Aco010217
4. cyanidin-3-O-β-D-glucoside + (E)-4-coumaroyl-CoA => cyanidin 3-O-β-D-p-coumaroylglucoside + coenzyme A (EC 2.3.1)
   enzyme: cyanidin 3-O-glucoside 6''-O-p-coumaroyltransferase, encoded by Aco008880, Aco031836, Aco010217
   follows step 1
5. cyanidin 3-O-β-D-p-coumaroylglucoside + UDP-α-D-xylose => cyanidin 3-O-β-D-(p-coumaroyl)-sambubioside + UDP (EC 2.4.2)
   no enzyme is linked to this step in the database
6. cyanidin 3-O-β-D-(p-coumaroyl)-sambubioside + UDP-α-D-glucose => cyanidin 3-O-[2"-O-(xylosyl)-6"-O-(p-coumaroyl) glucoside] 5-O-glucoside + UDP (EC 2.4.1)
   no enzyme is linked to this step in the database
   follows step 3
7. cyanidin 3-O-[2"-O-(xylosyl)-6"-O-(p-coumaroyl) glucoside] 5-O-glucoside + malonyl-CoA + H+ => cyanidin 3-O-[2"-O-(xylosyl)-6"-O-(p-coumaroyl) glucoside] 5-O-malonylglucoside + coenzyme A (EC 2.3.1)
   no enzyme is linked to this step in the database
8. cyanidin 3-O-[2"-O-(xylosyl)-6"-O-(p-coumaroyl) glucoside] 5-O-malonylglucoside + 1-O-sinapoyl-β-D-glucose => cyanidin 3-O-[2"-O-(2"'-O-(sinapoyl) xylosyl) 6"-O-(p-coumaroyl) glucoside] 5-O-[6""-O-(malonyl) glucoside + D-glucopyranose (EC 2.3.1)
   no enzyme is linked to this step in the database
9. cyanidin 3-O-[2"-O-(2"'-O-(sinapoyl) xylosyl) 6"-O-(p-coumaroyl) glucoside] 5-O-[6""-O-(malonyl) glucoside + 1-O-sinapoyl-β-D-glucose => cyanidin 3-O-[2"-O-(2"'-O-(sinapoyl) xylosyl) 6"-O-(p-O-(glucosyl)-p-coumaroyl) glucoside] 5-O-[6""-O-(malonyl) glucoside + sinapate + H+ (EC 2.4.1)
   no enzyme is linked to this step in the database

Genes (3): Aco008880, Aco031836, Aco010217

Pathway name: anthocyanidin modification (Arabidopsis)

Identifier: PWY-7450
Synonyms: Arabidopsis anthocyanin A11 biosynthesis
Pathway class: Anthocyanin Biosynthesis
Linked pathways: cyanidin -> anthocyanin biosynthesis
Evidence in the reference record: experimental
References: PMID 20035037, 11830144, 15807784, 21899608, 17425720, 17292360, 17600138, 23298714

Summary (from the reference record of this pathway):
The phenylpropanoid biosynthesis (see phenylpropanoid biosynthesis, initial reactions, phenylpropanoid biosynthesis) generates a multitude of compounds involved in structural integrity, plant defense and interactions with the biotic and abiotic environment [PMID 20035037]. It is also the gateway to a number of phenylpropanoid derivatives, for instance flavonoids which fulfill important roles in the reproduction and survival of plants. The model plant Arabidopsis thaliana represents the most thoroughly researched plant in terms of elucidating the biosynthetic routes, enzymes, encoding genes and regulatory aspects of the diverse compound classes originating from the basic phenylpropanoids. Descendants of this compounds, e.g. simple anthocyanins are often further modified by sequential hydroxylation, methylation, glucosylation and acylation which often results in complex anthocyanin structures such as the main anthocyanin found in Arabidopsis, i.e. -O-(2 [PMID 11830144]. Such modifications are discussed as metabolic events which may alter light-absorption properties, stabilize pigments, effect water solubility, lower enzymatic degradation and enhance their bioavailability in diet. The pathway depicted above describes the biosynthetic route of this compound also referred to as A11 according to the classification of [PMID 15807784]. Although the various steps leading to A11 have been enzymatically characterized and the reaction sequence is supported by experimental data certain modifications may still occur in a different order, for instance the xylosylation [PMID 21899608] or early acylation [PMID 17425720] of cyanidin-3-O-β-D-glucoside which is illustrated by the fork in the pathway which eventually merges into the formation of -O-xylosyl) 6. Nevertheless, in general the biosynthetic route to A11 is thought to proceed in a defined order rather than in a network of reactions [PMID 17425720]. Oftentimes enzymes catalyzing modification steps in secondary metabolism are characterized by broad substrate specificity and may not be identifiable through sequence homology which requires variegated approaches including transcriptomics and metabolomics analyses [PMID 17425720, 15807784, 17292360, 15908604]. The xylosylation at C-2" and the coumaryolation at C-6" appear to be the first modifications of cyanidin-3-O-β-D-glucoside because cyanidin 3,5-di-O-β-D-glucoside is not a suitable acceptor for the corresponding cyanidin 2"-xylosyltransferase [PMID 21899608] and cyanidin 6"-coumaroyltransferase [PMID 17425720]. Following the 5-O-glucosylation of -O-xylosyl) 6 [PMID 15807784] malonysation of the 5-Oglucose moiety is next because the cyanidin 5-O-glucoside 6"-O-malonyltransferase (5MaT) does not accept more advanced modified cyanide where the coumaroyl group has been further glucosylated [PMID 17292360]. In vivo experiments with Arabidopsis mutants with a knocked out serine carboxypeptidase-like (SCPL) enzyme that catalyzes sinapoylation indicate that this is the second to last step in the A11 formation [PMID 17600138] which biosynthesis is finalized by an acylglucose dependent anthocyanin glucosyltransferase [PMID 23298714].
